abscisic acid biosynthesis

Organism: Dianthus caryophyllus
Source: CarnationCyc enzyme list, placed on PMN pathways by enzyme name (computationally predicted pathway/genome database)

Steps:
1. violaxanthin => trans-neoxanthin (EC 5.3.99.9; RXN1F-155)
   enzyme: neoxanthin synthase, encoded by DCA51554, DCA51827
2. trans-neoxanthin => 9'-cis-neoxanthin (EC 5.2.1; RXN-8074)
   no enzyme is linked to this step in the database
3. 9'-cis-neoxanthin + dioxygen => 2-cis,4-trans-xanthoxin + (3S,5R,6R)-3,5-dihydroxy-6,7-didehydro-5,6-dihydro-12'-apo-β-caroten-12'-al (EC 1.13.11.51; RXN-698)
   enzyme: 9-cis-epoxycarotenoid dioxygenase, encoded by DCA17005, DCA37305, DCA29385, DCA28195, DCA57229
4. 2-cis,4-trans-xanthoxin + NAD+ => (+)-cis-abscisic aldehyde + NADH + H+ (EC 1.1.1.288; 1.1.1.288-RXN)
   enzyme: xanthoxin dehydrogenase, encoded by DCA50252, DCA19259, DCA19260, DCA19261, DCA19262, DCA19263
5. (+)-cis-abscisic aldehyde + H2O + dioxygen => H+ + 2-cis-abscisate + hydrogen peroxide (EC 1.2.3.14; 1.2.3.14-RXN)
   no enzyme is linked to this step in the database

Genes (13): DCA51554, DCA51827, DCA17005, DCA37305, DCA29385, DCA28195, DCA57229, DCA50252, DCA19259, DCA19260, DCA19261, DCA19262, DCA19263

Identifier: PWY-695
Synonyms: ABA synthesis
Pathway class: Abscisic Acid Biosynthesis
Linked pathways: 2-cis-abscisate -> abscisic acid degradation to phaseic acid -> abscisic acid degradation by glucosylation
Expected taxonomic range: Embryophyta
Evidence in the reference record: experimental
References: PMID 15862093, 12692318

Summary (from the reference record of this pathway):
Abscisic acid was initially thought to induce abscission of leaves. Now, however, abscission is known to be regulated by ethylene. Accumulation of ABA during seed development has been associated with maturation of the seed, development of desiccation tolerance and suppression of vivipary. Rapid increases of ABA has also been linked to water stress-induced closure of stomata. (Buchanan et al, Biochemistry and Molecular Biology of Plants).
